A KEGG organism pathway
Organism: Delftia sp. Cs1-4 (Prokaryotes > Bacteria > Betaproteobacteria > Delftia)
The steps and any description are KEGG's general ones. This genome's genes are matched to them by orthology.

[Genes]
- DelCs14_2488: DNA repair protein [K10979]
- DelCs14_2489: DNA ligase

Name of this pathway: Non-homologous end-joining - Delftia sp. Cs1-4
KEGG pathway del03450
Class: Genetic Information Processing > Replication and repair
